brassinosteroid biosynthesis II

Organism: Brassica rapa FPsc
Source: Brapa_FPscCyc table of 20180702 (computationally predicted pathway/genome database)

Identifier: PWY-2582
Synonyms: brassinosteroid biosynthesis - C-22 oxidation branch
Pathway class: Brassinosteroid Biosynthesis
Part of: superpathway of C28 brassinosteroid biosynthesis
Linked pathways: 6-deoxotyphasterol -> brassinosteroid biosynthesis I
Evidence in the reference record: experimental
References: PMID 10377996, 12376657, 17138693

Summary (from the reference record of this pathway):
Brassinosteroids are steroidal hormones that regulate the growth and development of plants. Brassinosteroids are C27, C28 and C29 steroids depending on their C-24 alkyl substituents. More than 50 free, naturally occurring brassinosteroids have been identified in plants, of which brassinolide (BL) is the most biologically active C28, and together with its C28 congeners, is distributed widely in the plant kingdom [PMID 15012241]. The biosynthesis pathway of brassinolide was initially elucidated using cultured Catharanthus roseus cells. Extensive metabolic studies suggested parallel-branched brassinolide pathways, namely the early and late C-6 oxidation pathways [PMID 14502988]. It has been proposed that the late C-6 oxidation pathway plays a predominant role in the light, whereas the early C-6 oxidation pathway is dominant in the dark (see brassinosteroid biosynthesis I) [PMID 10982435]. Recent studies suggest that there is a crosstalk between these parallel pathways, implying that they are not totally autonomous. The operation of an early C-22 oxidation branch of the brassinosteroid biosynthetic pathway has also been demonstrated [PMID 12376657]. The existence of this alternative biosynthesis branch has been postulated from the study of the Arabidopsis thaliana sax1 and det2 mutants. This novel bypass pathway is composed of C22-hydroxylated compounds. The sax1 phenotype could be rescued by application of synthetic 22α-hydroxy-campest-4-en-3-one and 22α-hydroxy-5α-campestan-3-one. These compounds have since been detected in planta [PMID 12376657, 11489171]. This C22α-hydroxy pathway seems to be active in the dark as, under those conditions, its compounds can also phenotypically restore dwf4 and det2 [PMID 10377996]. The Arabidopsis DWF4 which encodes a CYP90B1 monooxygenase was subsequently cloned. In vitro kinetic analysis showed that the Km value for campesterol was 9 times lower than that for campestanol, and that the catalytic efficiency (Kcat/Km) for campesterol was 325 times higher than that for campestanol [PMID 16460510]. In Arabidopsis seedlings, the concentration of campesterol was found to be 58 times higher than that of campestanol. Taken together it suggests that campesterol is the major substrate of CYP90B1 and that the C-22 hydroxylation branch is the main route of brassinosteroid biosynthesis in plants (at least in Arabidopsis) [PMID 16460510]. Additional shortcuts by C-23 hydroxylation have also been detected recently [PMID 17138693].

Reactions in order:
1. campesterol => campest-4-en-3β-ol (EC 5.3.3.1; RXN-709)
   no enzyme is linked to this step in the database
2. campest-4-en-3β-ol + NAD+ => campest-4-en-3-one + NADH + H+ (EC 1.1.1.357; RXN-710)
   no enzyme is linked to this step in the database
3. H+ + campest-4-en-3-one + dioxygen + NADPH => (22α)-hydroxy-campest-4-en-3-one + H2O + NADP+ (EC 1.14.13; RXN-4231)
   enzyme: campest-4-en-3-one hydroxylase, encoded by Brara.A02124, Brara.B00550, Brara.I03407, Brara.J02018
4. H+ + campesterol + dioxygen + NADPH => (22α)-hydroxy-campesterol + H2O + NADP+ (EC 1.14.13; RXN-4225)
   enzyme: campesterol,NADPH:oxygen oxidoreductase, encoded by Brara.A02124, Brara.B00550, Brara.I03407, Brara.J02018
5. (22α)-hydroxy-campesterol + an oxidized electron carrier => (22α)-hydroxy-campest-4-en-3-one + a reduced two electron carrier (EC 1.1.99; RXN-4226)
   no enzyme is linked to this step in the database
6. H+ + (22α)-hydroxy-campest-4-en-3-one + NADPH => (22S,24R)-22-hydroxy-5α-ergostan-3-one + NADP+ (EC 1.3.1; RXN-4229)
   enzyme: 22α-hydroxy-campest-4-en-3-one,NADPH:steroid 5α-reductase, encoded by Brara.D02323
   follows step 3
7. H+ + campest-4-en-3-one + NADPH => (5α)-campestan-3-one + NADP+ (EC 1.3.1; RXN-711)
   enzyme: campest-4-en-3-one,NADPH:steroid 5α-reductase, encoded by Brara.D02323
   follows step 2
8. H+ + (5α)-campestan-3-one + dioxygen + NADPH => (22S,24R)-22-hydroxy-5α-ergostan-3-one + H2O + NADP+ (EC 1.14.13; RXN-4230)
   enzyme: (5α)-campestan-3-one hydroxylase, encoded by Brara.A02124, Brara.B00550, Brara.I03407, Brara.J02018
9. (22S,24R)-22-hydroxy-5α-ergostan-3-one + a reduced two electron carrier => 6-deoxocathasterone + an oxidized electron carrier (EC 1.1; RXN-4228)
   no enzyme is linked to this step in the database
   follows step 6
10. (5α)-campestan-3-one + a reduced two electron carrier => campestanol + an oxidized electron carrier (EC 1.1; RXN-712)
   no enzyme is linked to this step in the database
   follows step 7
11. H+ + campestanol + dioxygen + NADPH => 6-deoxocathasterone + H2O + NADP+ (EC 1.14.13; RXN-773)
   enzyme: campestanol hydroxylase, encoded by Brara.A02124, Brara.B00550, Brara.I03407, Brara.J02018
12. 6-deoxocathasterone + dioxygen + a reduced two electron carrier => 6-deoxoteasterone + H2O + an oxidized electron carrier (EC 1.14.99; RXN-774)
   enzyme: 6-deoxocathasterone hydroxylase, encoded by Brara.B00185, Brara.C00222, Brara.J02646
   follows step 9
13. 6-deoxoteasterone + an oxidized electron carrier => 3-dehydro-6-deoxoteasterone + a reduced two electron carrier (EC 1.1; RXN-775)
   no enzyme is linked to this step in the database
14. (22S,24R)-22-hydroxy-5α-ergostan-3-one + dioxygen + NADPH + H+ => 3-dehydro-6-deoxoteasterone + NADP+ + H2O (EC 1.14.13.112; RXN-11101)
   enzyme: (22S)-22-hydroxy-5alpha-campestan-3-one C-23 hydroxylase, encoded by Brara.A00215, Brara.A03236, Brara.E02745, Brara.K01317
   follows step 6
15. H+ + (22α)-hydroxy-campest-4-en-3-one + NADPH + dioxygen => (22R,23R)-22,23-dihydroxy-campest-4-en-3-one + NADP+ + H2O (EC 1.14.13; RXN-11530)
   enzyme: (22S)-22-hydroxy-campest-4-en-3-one C-23 hydroxylase, encoded by Brara.A00215, Brara.A03236, Brara.E02745, Brara.K01317
   follows step 5
16. H+ + (22α)-hydroxy-campesterol + NADPH + dioxygen => (22R,23R)-22,23-dihydroxycampesterol + NADP+ + H2O (EC 1.14.13; RXN-11529)
   enzyme: (22S)-22-hydroxy-campesterol C-23 hydroxylase, encoded by Brara.A00215, Brara.A03236, Brara.E02745, Brara.K01317
   follows step 4
17. (22R,23R)-22,23-dihydroxycampesterol + an oxidized electron carrier => (22R,23R)-22,23-dihydroxy-campest-4-en-3-one + a reduced two electron carrier (EC 1.1.99; RXN-11533)
   no enzyme is linked to this step in the database
18. (22R,23R)-22,23-dihydroxy-campest-4-en-3-one + a reduced two electron carrier => 3-dehydro-6-deoxoteasterone + an oxidized electron carrier (EC 1.1; RXN-11534)
   no enzyme is linked to this step in the database
   follows step 15
19. 3-dehydro-6-deoxoteasterone + a reduced two electron carrier => 6-deoxotyphasterol + an oxidized electron carrier (EC 1.1; RXN-776)
   no enzyme is linked to this step in the database
   follows step 14, 13
20. a reduced two electron carrier + (22S,24R)-22-hydroxy-5α-ergostan-3-one => 3-epi-6-deoxocathasterone + an oxidized electron carrier (EC 1.1.99; RXN-11532)
   no enzyme is linked to this step in the database
   follows step 6
21. H+ + 3-epi-6-deoxocathasterone + NADPH + dioxygen => 6-deoxotyphasterol + NADP+ + H2O (EC 1.14.13; RXN-11531)
   enzyme: 3-epi-6-deoxocathasterone C-23 hydroxylase, encoded by Brara.A00215, Brara.A03236, Brara.E02745, Brara.K01317

Genes (12): Brara.A02124, Brara.B00550, Brara.I03407, Brara.J02018, Brara.D02323, Brara.B00185, Brara.C00222, Brara.J02646, Brara.A00215, Brara.A03236, Brara.E02745, Brara.K01317
